MapMan bin: Protein homeostasis > ubiquitin-proteasome system > ubiquitin-fold protein deconjugation > SUMO deconjugation > peptidase (DeSI)
Species: Acer truncatum
Database: MapMan bin assignment (PLAZA 5.0)
Identifier: 19.2.3.2.5
Parent bin: Protein homeostasis > ubiquitin-proteasome system > ubiquitin-fold protein deconjugation > SUMO deconjugation

Genes assigned to this bin (1):
- Atru.chr5.2002
